A KEGG organism pathway
Organism: Streptomyces cavourensis (Prokaryotes > Bacteria > Actinomycetota > Streptomyces)
Derived from the reference map by orthology, which does not show that the pathway is active here.

Reactions:
- Tetracycline => Chlortetracycline. Tetracycline + FADH2 + Cl- + Oxygen + H+ <=> Chlortetracycline + FAD + 2 H2O (R11478, EC 1.14.19.49). Catalysed by tetracycline 7-halogenase / FADH2 O2-dependent halogenase: CVT27_18180.
- Malonyl-CoA + Malonamoyl-[acyl-carrier protein] => 18-Carbamoyl-3,5,7,9,11,13,15,17-octaoxooctadecanoyl-[acp]. Malonamoyl-[acyl-carrier protein] + 8 Malonyl-CoA <=> 18-Carbamoyl-3,5,7,9,11,13,15,17-octaoxooctadecanoyl-[acp] + 8 CO2 + 8 CoA (R11516, EC 2.3.1.260). Catalysed by minimal PKS ketosynthase (KS/KS alpha): CVT27_18210; minimal PKS chain-length factor (CLF/KS beta): CVT27_18215; minimal PKS acyl carrier protein: CVT27_18220.
- 18-Carbamoyl-3,5,7,9,11,13,15,17-octaoxooctadecanoyl-[acp] => C-9 Reduced nonaketamide. 18-Carbamoyl-3,5,7,9,11,13,15,17-octaoxooctadecanoyl-[acp] + NADPH + H+ <=> C-9 Reduced nonaketamide + NADP+ (R06642, EC 1.1.1.-). Catalysed by ketoreductase: CVT27_18225.

The pathway described above: Tetracycline biosynthesis - Streptomyces cavourensis
KEGG pathway scav00253
Class: Metabolism > Metabolism of terpenoids and polyketides

Tetracyclines are aromatic polyketide antibiotics produced by Streptomyces species via type II polyketide synthases (PKSs). Tetracyclines contain a linear tetracyclic skeleton, which is formed from a malonamate starter unit and malonyl-CoA extender units through a common polyketide pathway. This diagram shows biosynthesis of naturally occurring tetracyclines (tetracycline, oxytetracycline and chlortetracycline) via a common intermediate anhydrotetracycline.
